Organism: Aureibacillus halotolerans. Proteins placed by automatic annotation (unreviewed entries).

Member: dTDP-4-dehydrorhamnose 3,5-epimerase (EC 5.1.3.13). Genes: EV213_1098 (A0A4R6TYJ0)
  dTDP-4-dehydro-6-deoxy-alpha-D-glucose = dTDP-4-dehydro-beta-L-rhamnose [RHEA:16969]
Other members. Genes: EV213_1097 (A0A4R6TXM7)

Pathway: dTDP-L-rhamnose biosynthesis (carbohydrate biosynthesis) in Aureibacillus halotolerans.
